Protein ubiquitination in Trichoderma harzianum CBS 226.95

Class: Protein modification. Proteins placed by automatic annotation (unreviewed entries).

Member: peptidylprolyl isomerase (EC 5.2.1.8). Genes: M431DRAFT_6117 (A0A2T4A9V6)
  [protein]-peptidylproline (omega=180) = [protein]-peptidylproline (omega=0) [RHEA:16237]
Other members. Genes: M431DRAFT_501903 (A0A2T3ZS75), M431DRAFT_156879 (A0A2T3ZSH8), M431DRAFT_100701 (A0A2T3ZTN9), M431DRAFT_330207 (A0A2T3ZTT9), M431DRAFT_95571 (A0A2T4A0N1), M431DRAFT_93595 (A0A2T4A202), M431DRAFT_7598 (A0A2T4A500), M431DRAFT_469238 (A0A2T4A6K2), M431DRAFT_5664 (A0A2T4ADG7), M431DRAFT_506356 (A0A2T4AHP5), M431DRAFT_384808 (A0A2T4AHX4), M431DRAFT_108985 (A0A2T4AKB6), M431DRAFT_2021 (A0A2T4AQS3), M431DRAFT_76990 (A0A2T4ARA3), M431DRAFT_502715 (A0A2T4AU32)
